One subsystem of Path2Models BMID000000141097, a genome-scale metabolic model of Haloarcula marismortui (strain ATCC 43049 / DSM 3752 / JCM 8966 / VKM B-1809): 25 reactions and 37 genes.
The model assigns no subsystems; reactions are grouped by the KEGG pathway of their KEGG reaction, so a group may be only a fragment of its pathway. Arrows are two-way because the pipeline did not curate directions.

1. D-fructose-1,6-bisphosphate D-glyceraldehyde-3-phosphate-lyase (glycerone-phosphate-forming), EC 4.1.2.13
   D-fructofuranose 1,6-bisphosphate(4-) <-> D-glyceraldehyde 3-phosphate + glycerone phosphate  (intracellular)
   Genes: RR_RS05570 [rrnAC0345] or RR_RS12370 [rrnAC1881] or MetaCyc_GJDH_311_MONOMER or MetaCyc_GJDH_1705_MONOMER
   KEGG R01068, R01070

2. 2-dehydro-3-deoxy-D-gluconate-6-phosphate D-glyceraldehyde-3-phosphate-lyase, EC 4.1.2.-, 4.1.2.14
   pyruvate + D-glyceraldehyde 3-phosphate <-> 2-dehydro-3-deoxy-6-phosphonato-D-gluconate(3-)  (intracellular)
   Genes: rrnAC3121 or MetaCyc_GJDH_2799_MONOMER
   KEGG R05605

3. ATP:2-dehydro-3-deoxy-D-gluconate 6-phosphotransferase, EC 2.7.1.45
   H(+) + 2-dehydro-3-deoxy-6-phosphonato-D-gluconate(3-) + ADP <-> ATP + 2-dehydro-3-deoxy-D-gluconate  (intracellular)
   Genes: RR_RS15415 [rrnAC2551] or MetaCyc_GJDH_2305_MONOMER
   KEGG R01541

4. D-gluconate hydro-lyase (2-dehydro-3-deoxy-D-gluconate-forming), EC 4.2.1.39
   H2O + 2-dehydro-3-deoxy-D-gluconate <-> D-gluconate  (intracellular)
   Genes: RR_RS06540 [rrnAC0575] or MetaCyc_GJDH_3219_MONOMER
   KEGG R01538

5. D-Glucono-1,5-lactone lactonohydrolase, EC 3.1.1.17
   H2O + D-glucono-1,5-lactone <-> H(+) + D-gluconate  (intracellular)
   KEGG R01519

6. 6-Phospho-D-gluconate hydro-lyase(2-dehydro-3-deoxy-6-phospho-D-gluconate-forming), EC 4.2.1.12
   H2O + 2-dehydro-3-deoxy-6-phosphonato-D-gluconate(3-) <-> 6-phosphonatooxy-D-gluconate  (intracellular)
   Genes: MetaCyc_GJDH_276_MONOMER
   KEGG R02036

7. 6-phospho-D-gluconate:NADP+ 2-oxidoreductase (decarboxylating), EC 1.1.1.-, 1.1.1.44
   CO(2) + D-ribulose 5-phosphate(2-) + NADPH <-> 6-phosphonatooxy-D-gluconate + NADP(+)  (intracellular)
   Genes: gnd [rrnAC2180] or MetaCyc_GJDH_1967_MONOMER
   KEGG R01528

8. 6-Phospho-D-glucono-1,5-lactone lactonohydrolase, EC 3.1.1.31
   H2O + 6-O-phosphono-D-glucono-1,5-lactone <-> H(+) + 6-phosphonatooxy-D-gluconate  (intracellular)
   KEGG R02035

9. beta-D-Glucose:NADP+ 1-oxoreductase, EC 1.1.1.119, 1.1.1.47
   H(+) + D-glucono-1,5-lactone + NADPH <-> beta-D-glucose + NADP(+)  (intracellular)
   Genes: RR_RS16210 [rrnAC2741] or MetaCyc_GJDH_10_MONOMER or MetaCyc_GJDH_2464_MONOMER
   KEGG R01521

10. beta-D-Glucose:NAD+ 1-oxoreductase, EC 1.1.1.118, 1.1.1.47
   H(+) + NADH(2-) + D-glucono-1,5-lactone <-> beta-D-glucose + NAD(+)  (intracellular)
   Genes: RR_RS16210 [rrnAC2741]
   KEGG R01520

11. beta-D-Glucose:oxygen 1-oxidoreductase, EC 1.1.3.4, 1.1.3.5
   beta-D-glucose + dioxygen <-> hydrogen peroxide + D-glucono-1,5-lactone  (intracellular)
   Genes: RR_RS16210 [rrnAC2741]
   KEGG R01522

12. D-glucose:ubiquinone oxidoreductase, EC 1.1.5.2
   D-glucono-1,5-lactone + Ubiquinol <-> D-glucopyranose + Ubiquinone  (intracellular)
   Genes: RR_RS02600 [pNG7073]
   KEGG R06620

13. D-glucose:acceptor 1-oxidoreductase, EC 1.1.99.10, 1.1.99.35
   AH2 + D-glucono-1,5-lactone <-> D-glucopyranose + an oxidized electron acceptor  (intracellular)
   Genes: RR_RS02600 [pNG7073]
   KEGG R00305

14. D-glyceraldehyde 3-phosphate:NADP+ oxidoreductase, EC 1.2.1.9
   H2O + NADP(+) + D-glyceraldehyde 3-phosphate <-> 2 H(+) + 3-phospho-D-glycerate + NADPH  (intracellular)
   Genes: RR_RS09835 [rrnAC1318] or RR_RS13185 [rrnAC2064]
   KEGG R01058

15. D-glucose-6-phosphate:NADP+ 1-oxidoreductase, EC 1.1.1.49
   H(+) + 6-O-phosphono-D-glucono-1,5-lactone + NADPH <-> NADP(+) + beta-D-glucose 6-phosphate(2-)  (intracellular)
   KEGG R00835, R02736

16. alpha-D-Glucose 6-phosphate ketol-isomerase, EC 5.1.3.15, 5.3.1.9
   alpha-D-glucose 6-phosphate(2-) <-> beta-D-glucose 6-phosphate(2-)  (intracellular)
   Genes: RR_RS18250 [rrnAC3210]
   KEGG R02739

17. 2-deoxy-D-ribose-5-phosphate acetaldehyde-lyase (D-glyceraldehyde-3-phosphate-forming), EC 4.1.2.4
   D-glyceraldehyde 3-phosphate + acetaldehyde <-> 2-deoxy-D-ribofuranose 5-phosphate(2-)  (intracellular)
   Genes: deoC [rrnAC3429] or MetaCyc_GJDH_3080_MONOMER
   KEGG R01066

18. ATP:D-fructose-6-phosphate 1-phosphotransferase, EC 2.7.1.11
   H(+) + D-fructofuranose 1,6-bisphosphate(4-) + ADP <-> ATP + beta-D-fructofuranose 6-phosphate(2-)  (intracellular)
   Genes: RR_RS05140 [rrnAC0249] or kdgK1 [rrnAC0545] or RR_RS07410 [rrnAC0772] or rrnAC1138 or MetaCyc_GJDH_225_MONOMER or MetaCyc_GJDH_309_MONOMER or MetaCyc_GJDH_484_MONOMER
   KEGG R00756, R04779

19. D-Fructose-1,6-bisphosphate 1-phosphohydrolase, EC 3.1.3.11
   H2O + D-fructofuranose 1,6-bisphosphate(4-) <-> beta-D-fructofuranose 6-phosphate(2-) + phosphate  (intracellular)
   Genes: RR_RS07410 [rrnAC0772] or rrnAC1138 or RR_RS05140 [rrnAC0249] or kdgK1 [rrnAC0545] or MetaCyc_GJDH_685_MONOMER or MetaCyc_GJDH_1021_MONOMER
   KEGG R00762, R04780

20. alpha-D-Glucose 6-phosphate ketol-isomerase, EC 5.3.1.9
   beta-D-fructofuranose 6-phosphate(2-) <-> alpha-D-glucose 6-phosphate(2-)  (intracellular)
   Genes: RR_RS18250 [rrnAC3210] or MetaCyc_GJDH_2882_MONOMER
   KEGG R02740

21. ADP:D-fructose-6-phosphate 1-phosphotransferase, EC 2.7.1.146
   H(+) + AMP + D-fructofuranose 1,6-bisphosphate(4-) <-> ADP + beta-D-fructofuranose 6-phosphate(2-)  (intracellular)
   Genes: RR_RS05140 [rrnAC0249] or kdgK1 [rrnAC0545] or RR_RS07410 [rrnAC0772] or rrnAC1138
   KEGG R05805, R09084

22. ATP:D-ribose-5-phosphate diphosphotransferase, EC 2.7.6.1
   H(+) + AMP + 5-phosphoribosyl diphosphate <-> ATP + D-ribose 5-phosphate  (intracellular)
   Genes: prs [rrnAC2630] or MetaCyc_GJDH_2371_MONOMER
   KEGG R01049

23. D-ribose-5-phosphate aldose-ketose-isomerase, EC 5.3.1.20, 5.3.1.6
   D-ribulose 5-phosphate(2-) <-> D-ribose 5-phosphate  (intracellular)
   Genes: rpiA [rrnAC2572] or MetaCyc_GJDH_2322_MONOMER
   KEGG R01056

24. D-Ribose 1,5-phosphomutase, EC 5.4.2.2, 5.4.2.7
   alpha-D-ribose 1-phosphate(2-) <-> D-ribose 5-phosphate  (intracellular)
   Genes: glmM [rrnAC2522]
   KEGG R01057

25. glyceraldehyde ferredoxin oxidoreductase, EC 1.2.7.5
   H(+) + reduced ferredoxin + D-glycerate <-> oxidized ferredoxin + H2O + D-glyceraldehyde  (intracellular)
   Genes: RR_RS09835 [rrnAC1318] or RR_RS13185 [rrnAC2064]
   KEGG R08571

Subsystem: Pentose phosphate pathway